A KEGG organism pathway
Organism: Sciurus carolinensis (gray squirrel) (Eukaryotes > Animals > Mammals > Rodents)
Derived from the reference map by orthology, which does not show that the pathway is active here.

## Interactions and regulation (reference wiring, genes placed by orthology)
* Acetylcholine activates Chrm3.
* Chrm3 activates Gnaq.
* Gnaq activates Plcb1 group (Plcb1, Plcb3, Plcb2, Plcb4).
* Plcb1 group activates D-myo-Inositol 1,4,5-trisphosphate.
* D-myo-Inositol 1,4,5-trisphosphate activates Itpr1/Itpr2/Itpr3.
* Diacylglycerol activates Plcb1 group and Prkca/Prkcb/Prkcg.
* Prkca/Prkcb/Prkcg activates Ezr by phosphorylation.
* Ezr binds Actb group (Actb, Actg1, 124958454 [ACTB_G1], 124976675 [ACTB_G1], 124984855 [ACTB_G1], 124971792 [ACTB_G1], 124982432 [ACTB_G1]).
* Gast activates Cckbr.
* Cckbr activates Gnaq.
* Calcium cation activates Calml4 group (Calml4, Calm3, Calml6, Calml3, Calm2, Calm1, 124962006 [CALM], 124962112 [CALM]).
* Calml4 group activates Camk2g group (Camk2g, Camk2a, Camk2d, Camk2b) and Mylk group (Mylk, Mylk4, Mylk3, Mylk2).
* Sst activates Sstr2.
* Sstr2 activates Gnai2/Gnai3/Gnai1.
* Gnai2/Gnai3/Gnai1 inhibits Adcy1 group (Adcy1, Adcy2, Adcy3, Adcy4, Adcy5, Adcy6, Adcy7, Adcy8, Adcy9).
* Adcy1 group activates 3',5'-Cyclic AMP.
* 3',5'-Cyclic AMP activates Prkacb/Prkaca.
* 3',5'-Cyclic AMP indirectly activates Kcne2/Kcnq1 and Kcnj1 group (Kcnj1, Kcnj2, Kcnj10, Kcnj15, Kcnj16).
* Prkacb/Prkaca activates Ezr by phosphorylation.
* Histamine activates Hrh2.
* Hrh2 activates Gnas/124978161 [GNAS].
* Gnas/124978161 [GNAS] activates Adcy1 group.

## Genes
* Chrm3 (124962023): muscarinic acetylcholine receptor M3 [K04131]
* Gast (124981114): gastrin-like [K13768]
* Cckbr (124959782): cholecystokinin B receptor [K04195]
* Gnaq (124964255): guanine nucleotide-binding protein G(q) subunit alpha [K04634]
* Plcb1 (124976705): 1-phosphatidylinositol 4,5-bisphosphate phosphodiesterase beta-1 isoform X1 [K05858; EC 3.1.4.11]
* Plcb3 (124959812): 1-phosphatidylinositol 4,5-bisphosphate phosphodiesterase beta-3 isoform X1 [K05858; EC 3.1.4.11]
* Plcb2 (124977474): 1-phosphatidylinositol 4,5-bisphosphate phosphodiesterase beta-2 isoform X1 [K05858; EC 3.1.4.11]
* Plcb4 (124972679): 1-phosphatidylinositol 4,5-bisphosphate phosphodiesterase beta-4 isoform X1 [K05858; EC 3.1.4.11]
* Prkca (124979014): protein kinase C alpha type isoform X1 [K02677; EC 2.7.11.13]
* Prkcb (124970211): LOW QUALITY PROTEIN: protein kinase C beta type-like [K19662; EC 2.7.11.13]
* Prkcg (124967611): protein kinase C gamma type [K19663; EC 2.7.11.13]
* Ezr (124988473): ezrin [K08007]
* 124958454: actin, muscle-like [K05692]
* 124976675: actin, cytoplasmic 2-like [K05692]
* 124984855: actin, cytoplasmic 1-like [K05692]
* Actb (124969779): actin, cytoplasmic 1 [K05692]
* Actg1 (124979796): actin, cytoplasmic 2 [K05692]
* 124971792: actin, cytoplasmic 1-like [K05692]
* 124982432: actin, cytoplasmic 1-like [K05692]
* Itpr1 (124970932): inositol 1,4,5-trisphosphate receptor type 1 isoform X1 [K04958]
* Itpr2 (124983533): inositol 1,4,5-triphosphate receptor type 2 [K04959]
* Itpr3 (124988553): inositol 1,4,5-trisphosphate receptor type 3 [K04960]
* Calml4 (124976834): LOW QUALITY PROTEIN: calmodulin-like protein 4 [K02183]
* Calm3 (124967357): calmodulin-1 [K02183]
* Calml6 (124967948): calmodulin-like protein 6 [K02183]
* 124962006: calmodulin-like [K02183]
* 124962112: calmodulin-A-like [K02183]
* Calml3 (124962222): calmodulin-like protein 3 [K02183]
* Calm2 (124963056): calmodulin-1 [K02183]
* Calm1 (124976085): calmodulin-1 [K02183]
* Camk2g (124985817): calcium/calmodulin-dependent protein kinase type II subunit gamma isoform X1 [K04515; EC 2.7.11.17]
* Camk2a (124986742): calcium/calmodulin-dependent protein kinase type II subunit alpha isoform X1 [K04515; EC 2.7.11.17]
* Camk2d (124994412): calcium/calmodulin-dependent protein kinase type II subunit delta isoform X1 [K04515; EC 2.7.11.17]
* Camk2b (124990768): calcium/calmodulin-dependent protein kinase type II subunit beta isoform X1 [K04515; EC 2.7.11.17]
* Mylk (124992643): myosin light chain kinase, smooth muscle isoform X1 [K00907; EC 2.7.11.18]
* Mylk4 (124989613): myosin light chain kinase family member 4-like isoform X1 [K00907; EC 2.7.11.18]
* Mylk3 (124966787): myosin light chain kinase 3-like isoform X1 [K00907; EC 2.7.11.18]
* Mylk2 (124978195): myosin light chain kinase 2, skeletal/cardiac muscle [K00907; EC 2.7.11.18]
* Hrh2 (124987034): histamine receptor H2 [K04150]
* 124978161: neuroendocrine secretory protein 55 [K04632]
* Gnas (124975134): guanine nucleotide-binding protein G(s) subunit alpha isoforms XLas isoform X1 [K04632]
* Adcy1 (124990345): adenylate cyclase type 1 [K08041; EC 4.6.1.1]
* Adcy2 (124987010): adenylate cyclase type 2 [K08042; EC 4.6.1.1]
* Adcy3 (124962927): adenylate cyclase type 3 isoform X1 [K08043; EC 4.6.1.1]
* Adcy4 (124978229): LOW QUALITY PROTEIN: adenylate cyclase type 4-like [K08044; EC 4.6.1.1]
* Adcy5 (124992559): adenylate cyclase type 5 isoform X1 [K08045; EC 4.6.1.1]
* Adcy6 (124983776): adenylate cyclase type 6 [K08046; EC 4.6.1.1]
* Adcy7 (124966834): adenylate cyclase type 7 isoform X1 [K08047; EC 4.6.1.1]
* Adcy8 (124965096): adenylate cyclase type 8 isoform X1 [K08048; EC 4.6.1.1]
* Adcy9 (124970113): LOW QUALITY PROTEIN: adenylate cyclase type 9-like [K08049; EC 4.6.1.1]
* Sst (124993501): somatostatin [K05237]
* Sstr2 (124979671): somatostatin receptor type 2 [K04218]
* Gnai2 (124992673): guanine nucleotide-binding protein G(i) subunit alpha-2 [K04630]
* Gnai3 (124988012): guanine nucleotide-binding protein G(i) subunit alpha-3 [K04630]
* Gnai1 (124991078): guanine nucleotide-binding protein G(i) subunit alpha-1 [K04630]
* Prkacb (124985819): cAMP-dependent protein kinase catalytic subunit beta isoform X1 [K04345; EC 2.7.11.11]
* Prkaca (124969119): cAMP-dependent protein kinase catalytic subunit alpha isoform X1 [K04345; EC 2.7.11.11]
* Atp4a (124966338): potassium-transporting ATPase alpha chain 1 [K01542; EC 7.2.2.19]
* Atp4b (124985869): potassium-transporting ATPase subunit beta [K01543; EC 7.2.2.19]
* Kcne2 (124993070): potassium voltage-gated channel subfamily E member 2 [K04896]
* Kcnq1 (124960101): potassium voltage-gated channel subfamily KQT member 1 isoform X1 [K04926]
* Kcnj1 (124960548): ATP-sensitive inward rectifier potassium channel 1 [K04995]
* Kcnj2 (124980775): inward rectifier potassium channel 2 [K04996]
* Kcnj10 (124966221): ATP-sensitive inward rectifier potassium channel 10 [K05003]
* Kcnj15 (124993281): ATP-sensitive inward rectifier potassium channel 15 isoform X1 [K05008]
* Kcnj16 (124978916): inward rectifier potassium channel 16 [K05009]
* Cftr (124991796): cystic fibrosis transmembrane conductance regulator isoform X1 [K05031; EC 5.6.1.6]
* Kcnk2 (124961818): potassium channel subfamily K member 2 isoform X1 [K04913]
* Kcnk10 (124971029): potassium channel subfamily K member 10 isoform X1 [K04920]
* Atp1a3 (124967385): sodium/potassium-transporting ATPase subunit alpha-3 isoform X1 [K01539; EC 7.2.2.13]
* 124979517: sodium/potassium-transporting ATPase subunit alpha-2 [K01539; EC 7.2.2.13]
* Atp1a1 (124981180): LOW QUALITY PROTEIN: sodium/potassium-transporting ATPase subunit alpha-1-like [K01539; EC 7.2.2.13]
* Atp1b3 (124992537): sodium/potassium-transporting ATPase subunit beta [K01540]
* Atp1b1 (124961571): sodium/potassium-transporting ATPase subunit beta [K01540]
* Atp1b2 (124981128): sodium/potassium-transporting ATPase subunit beta [K01540]
* Atp1b4 (124972490): sodium/potassium-transporting ATPase subunit beta [K01540]
* Slc9a1 (124990681): sodium/hydrogen exchanger 1 [K05742]
* Slc9a4 (124963569): sodium/hydrogen exchanger 4-like [K13961]
* 124964038: carbonic anhydrase 2 [K18245; EC 4.2.1.1]
* Slc26a7 (124988143): anion exchange transporter [K13962]
* Slc4a2 (124991203): solute carrier family 4 (anion exchanger), member 2 [K13855]

## Compounds on the reference map, across all species
H2O; CO2; Calcium cation; H+; Diacylglycerol; Potassium cation; HCO3-; Histamine; 3',5'-Cyclic AMP; Cl-; D-myo-Inositol 1,4,5-trisphosphate; Sodium cation; Carbonic acid; Acetylcholine

Name of this pathway: Gastric acid secretion - Sciurus carolinensis (gray squirrel)
KEGG pathway ncar04971
Class: Organismal Systems > Digestive system

Gastric acid is a key factor in normal upper gastrointestinal functions, including protein digestion and calcium and iron absorption, as well as providing some protection against bacterial infections. The principal stimulants of acid secretion at the level of the parietal cell are histamine (paracrine), gastrin (hormonal), and acetycholine (ACh; neurocrine). Stimulation of acid secretion typically involves an initial elevation of intracellular calcium and cAMP, followed by activation of protein kinase cascades, which trigger the translocation of the proton pump, H+,K+-ATPase, from cytoplasmic tubulovesicles to the apical plasma membrane and thereby H+ secretion into the stomach lumen.

## Related pathways
* Calcium signaling pathway; Tight junction; Protein digestion and absorption
